# Phospholipase D signaling pathway - Pan troglodytes (chimpanzee)
KEGG pathway ptr04072
Organism: Pan troglodytes (chimpanzee) (Eukaryotes > Animals > Mammals > Primates)
Projected from a reference pathway through KEGG orthologs, so not all of it need apply to this organism.
Class: Environmental Information Processing > Signal transduction

Phospholipase D (PLD) is an essential enzyme responsible for the production of the lipid second messenger phosphatidic acid (PA), which is involved in fundamental cellular processes, including membrane trafficking, actin cytoskeleton remodeling, cell proliferation and cell survival. PLD activity can be stimulated by a large number of cell surface receptors and is elaborately regulated by intracellular factors, including protein kinase C isoforms, small GTPases of the ARF, Rho and Ras families and the phosphoinositide, phosphatidylinositol 4,5-bisphosphate (PIP2). The PLD-produced PA activates signaling proteins and acts as a node within the membrane to which signaling proteins translocate. Several signaling proteins, including Raf-1 and mTOR, directly bind PA to mediate translocation or activation, respectively.

## Interactions and regulation (reference wiring, genes placed by orthology)
- EGF activates EGFR group (EGFR, PDGFRA, PDGFRB, KIT, INSR).
- EGFR group activates GRB2, SHC1 group (SHC1, SHC2, SHC3, SHC4), GAB1/GAB2, PTPN11 and PIK3CA group (PIK3CA, PIK3CD, PIK3CB, PIK3R3, PIK3R1, PIK3R2).
- SHC1 group activates SOS1/SOS2.
- SOS1/SOS2 activates HRAS group (HRAS, KRAS, NRAS, MRAS, RRAS, RRAS2).
- HRAS group activates RALGDS/RGL4.
- RALGDS/RGL4 activates RALA/RALB.
- RALA/RALB activates PLD1/PLD2.
- PLD1/PLD2 activates Phosphatidate.
- Phosphatidate activates MTOR, SPHK1/SPHK2, RAF1 and PIP5K1C/PIP5K1B/PIP5K1A.
- RAF1 activates MAP2K1/MAP2K2 by phosphorylation.
- MAP2K1/MAP2K2 activates MAPK3/MAPK1 by phosphorylation.
- SPHK1/SPHK2 activates Sphingosine 1-phosphate.
- PIP5K1C/PIP5K1B/PIP5K1A activates 1-Phosphatidyl-D-myo-inositol 4,5-bisphosphate.
- 1-Phosphatidyl-D-myo-inositol 4,5-bisphosphate activates PLD1/PLD2.
- GRB2 activates SOS1/SOS2.
- PTPN11 activates SOS1/SOS2.
- GAB1/GAB2 activates SOS1/SOS2.
- PIK3CA group activates Phosphatidylinositol-3,4,5-trisphosphate.
- Phosphatidylinositol-3,4,5-trisphosphate activates AKT2/AKT1/AKT3, ARF1/ARF6/457177 [ARF1_2] and RHOA.
- AKT2/AKT1/AKT3 inhibits TSC1/TSC2 by phosphorylation.
- TSC1/TSC2 inhibits RHEB.
- RHEB activates MTOR.
- RHOA activates PLD1/PLD2.
- ARF1/ARF6/457177 [ARF1_2] activates PLD1/PLD2.
- PDGFA group (PDGFA, PDGFB, PDGFD, PDGFC) activates EGFR group.
- KITLG activates EGFR group.
- INS activates EGFR group.
- PLCG1/PLCG2 activates D-myo-Inositol 1,4,5-trisphosphate and Diacylglycerol.
- Diacylglycerol activates PRKCA.
- PRKCA activates PLD1/PLD2.
- F2 activates AGTR1 group (AGTR1, F2R, GRM1, GRM2, GRM3, GRM4, GRM5, GRM6, GRM7, GRM8, AVPR1A, AVPR1B, AVPR2, LPAR1, LPAR2, LPAR3, LPAR4, LPAR5, LPAR6, PTGFR, CXCR1, CXCR2, 743409 [GRM8]).
- AGTR1 group indirectly activates PLCB2 group (PLCB2, PLCB4, PLCB1, PLCB3).
- AGTR1 group activates GNA12, GNA13 and GNAS/104003639 [GNAS].
- GNA12 activates PTK2B.
- PTK2B activates RHOA.
- PLCB2 group activates Diacylglycerol.
- GNAS/104003639 [GNAS] activates ADCY1 group (ADCY1, ADCY2, ADCY3, ADCY4, ADCY5, ADCY6, ADCY7, ADCY8, ADCY9).
- ADCY1 group activates 3',5'-Cyclic AMP.
- 3',5'-Cyclic AMP activates RAPGEF3/RAPGEF4.
- RAPGEF3/RAPGEF4 activates RRAS/RRAS2.
- RRAS/RRAS2 activates PLD1/PLD2.
- GNA13 activates PIK3CG/PIK3R5/PIK3R6.
- PIK3CG/PIK3R5/PIK3R6 activates Phosphatidylinositol-3,4,5-trisphosphate.
- Phosphatidylinositol-3,4,5-trisphosphate activates CYTH3 group (CYTH3, CYTH1, CYTH4, CYTH2).
- CYTH3 group activates ARF1/457177 [ARF1_2].
- ARF1/457177 [ARF1_2] activates PLD1/PLD2.
- AGT activates AGTR1 group.
- 100608894 [IGH]/104002202 [IGH]/104002200 [IGH] activates FCER1A/MS4A2/FCER1G.
- FCER1A/MS4A2/FCER1G activates FYN and SYK.
- FYN activates GAB2 by phosphorylation.
- GAB2 activates PIK3CA group.
- SYK activates GAB2 by phosphorylation.
- AVP activates AGTR1 group.
- Prostaglandin F2alpha activates AGTR1 group.
- 1-Acyl-sn-glycerol 3-phosphate activates AGTR1 group.
- L-Glutamate activates AGTR1 group.
- CXCL8 activates AGTR1 group.

## Genes
- EGF (461435): pro-epidermal growth factor isoform X3 [K04357]
- PDGFA (740202): platelet-derived growth factor subunit A isoform X2 [K04359]
- PDGFB (458844): platelet-derived growth factor subunit B isoform X1 [K04359, K17386]
- PDGFD (466765): platelet-derived growth factor D isoform X2 [K05450]
- PDGFC (736477): platelet-derived growth factor C [K05450]
- KITLG (452114): kit ligand isoform X4 [K05461]
- INS (449570): insulin preproprotein [K04526]
- EGFR (463415): epidermal growth factor receptor isoform X2 [K04361; EC 2.7.10.1]
- PDGFRA (461318): platelet-derived growth factor receptor alpha isoform X1 [K04363; EC 2.7.10.1]
- PDGFRB (462188): platelet-derived growth factor receptor beta isoform X1 [K05089; EC 2.7.10.1]
- KIT (461316): mast/stem cell growth factor receptor Kit isoform X1 [K05091; EC 2.7.10.1]
- INSR (455649): insulin receptor isoform X1 [K04527; EC 2.7.10.1]
- GRB2 (737245): growth factor receptor-bound protein 2 [K04364]
- GAB1 (461516): GRB2-associated-binding protein 1 isoform X2 [K09593]
- GAB2 (748918): GRB2-associated-binding protein 2 isoform X1 [K08091]
- SHC1 (457351): SHC-transforming protein 1 isoform X7 [K06279]
- SHC2 (749831): LOW QUALITY PROTEIN: SHC-transforming protein 2 [K17447]
- SHC3 (450176): SHC-transforming protein 3 isoform X1 [K17448]
- SHC4 (453414): SHC-transforming protein 4 [K17449]
- PTPN11 (748225): tyrosine-protein phosphatase non-receptor type 11 isoform X1 [K07293; EC 3.1.3.48]
- SOS1 (459171): son of sevenless homolog 1 isoform X2 [K03099]
- SOS2 (452897): son of sevenless homolog 2 isoform X1 [K03099]
- HRAS (466302): GTPase HRas isoform X1 [K02833]
- KRAS (473387): GTPase KRas isoform X1 [K07827]
- NRAS (742713): GTPase NRas [K07828]
- MRAS (470938): ras-related protein M-Ras isoform X1 [K07831]
- RRAS (468955): ras-related protein R-Ras [K07829]
- RRAS2 (451038): ras-related protein R-Ras2 isoform X2 [K07830]
- RALGDS (464824): ral guanine nucleotide dissociation stimulator isoform X7 [K08732]
- RGL4 (458697): ral-GDS-related protein [K08732]
- RALA (737424): ras-related protein Ral-A [K07834]
- RALB (750044): ras-related protein Ral-B isoform X1 [K07835]
- PIK3CA (460858): phosphatidylinositol 4,5-bisphosphate 3-kinase catalytic subunit alpha isoform [K00922; EC 2.7.1.153]
- PIK3CD (457922): phosphatidylinositol 4,5-bisphosphate 3-kinase catalytic subunit delta isoform isoform X1 [K00922; EC 2.7.1.153]
- PIK3CB (471079): phosphatidylinositol 4,5-bisphosphate 3-kinase catalytic subunit beta isoform isoform X1 [K00922; EC 2.7.1.153]
- PIK3R3 (456565): phosphatidylinositol 3-kinase regulatory subunit gamma isoform X2 [K02649]
- PIK3R1 (461836): phosphatidylinositol 3-kinase regulatory subunit alpha isoform X2 [K02649]
- PIK3R2 (455855): phosphatidylinositol 3-kinase regulatory subunit beta [K02649]
- AKT2 (456035): RAC-beta serine/threonine-protein kinase isoform X4 [K04456; EC 2.7.11.1]
- AKT1 (740898): RAC-alpha serine/threonine-protein kinase isoform X1 [K04456; EC 2.7.11.1]
- AKT3 (100609583): RAC-gamma serine/threonine-protein kinase [K04456; EC 2.7.11.1]
- TSC1 (464818): hamartin isoform X1 [K07206]
- TSC2 (468086): tuberin isoform X1 [K07207]
- RHEB (463880): GTP-binding protein Rheb isoform X2 [K07208]
- MTOR (457945): serine/threonine-protein kinase mTOR isoform X1 [K07203; EC 2.7.11.1]
- RHOA (461014): transforming protein RhoA [K04513]
- 457177: ADP-ribosylation factor 1 [K07937]
- ARF1 (739225): ADP-ribosylation factor 1 [K07937]
- ARF6 (452892): ADP-ribosylation factor 6 [K07941]
- PLCG1 (458253): 1-phosphatidylinositol 4,5-bisphosphate phosphodiesterase gamma-1 isoform X1 [K01116; EC 3.1.4.11]
- PLCG2 (454268): 1-phosphatidylinositol 4,5-bisphosphate phosphodiesterase gamma-2 isoform X1 [K05859; EC 3.1.4.11]
- 100608894: immunoglobulin heavy variable 3-23 [K06856]
- 104002202: putative V-set and immunoglobulin domain-containing-like protein IGHV4OR15-8 [K06856]
- 104002200: immunoglobulin heavy variable 6-1 [K06856]
- FCER1A (469538): high affinity immunoglobulin epsilon receptor subunit alpha [K08089]
- MS4A2 (736459): high affinity immunoglobulin epsilon receptor subunit beta [K08090]
- FCER1G (100612300): high affinity immunoglobulin epsilon receptor subunit gamma [K07983]
- FYN (462944): tyrosine-protein kinase Fyn isoform X1 [K05703; EC 2.7.10.2]
- SYK (464586): tyrosine-protein kinase SYK isoform X1 [K05855; EC 2.7.10.2]
- PRKCA (454832): protein kinase C alpha type isoform X2 [K02677; EC 2.7.11.13]
- PLD1 (470996): phospholipase D1 isoform X1 [K01115; EC 3.1.4.4]
- PLD2 (454454): phospholipase D2 isoform X1 [K01115; EC 3.1.4.4]
- PLA2G4E (467664): cytosolic phospholipase A2 epsilon [K16342; EC 3.1.1.4]
- PLA2G4A (469617): cytosolic phospholipase A2 isoform X1 [K16342; EC 3.1.1.4]
- PLA2G4B (747584): LOW QUALITY PROTEIN: cytosolic phospholipase A2 beta [K16342; EC 3.1.1.4]
- PLA2G4C (468935): cytosolic phospholipase A2 gamma isoform X4 [K16342; EC 3.1.1.4]
- PLA2G4D (100610135): cytosolic phospholipase A2 delta [K16342; EC 3.1.1.4]
- PLA2G4F (453356): cytosolic phospholipase A2 zeta isoform X2 [K16342; EC 3.1.1.4]
- AGPAT1 (462582): 1-acyl-sn-glycerol-3-phosphate acyltransferase alpha isoform X1 [K13509; EC 2.3.1.51]
- AGPAT2 (748669): 1-acyl-sn-glycerol-3-phosphate acyltransferase beta [K13509; EC 2.3.1.51]
- AGPAT3 (737305): 1-acyl-sn-glycerol-3-phosphate acyltransferase gamma isoform X2 [K13523; EC 2.3.1.51, 2.3.1.-]
- AGPAT4 (741254): 1-acyl-sn-glycerol-3-phosphate acyltransferase delta [K13523; EC 2.3.1.51, 2.3.1.-]
- AGPAT5 (463969): 1-acyl-sn-glycerol-3-phosphate acyltransferase epsilon [K19007; EC 2.3.1.51]
- SPHK1 (738821): sphingosine kinase 1 isoform X1 [K04718; EC 2.7.1.91]
- SPHK2 (468943): sphingosine kinase 2 isoform X1 [K04718; EC 2.7.1.91]
- RAF1 (460182): RAF proto-oncogene serine/threonine-protein kinase isoform X2 [K04366; EC 2.7.11.1]
- MAP2K1 (450188): dual specificity mitogen-activated protein kinase kinase 1 [K04368; EC 2.7.12.2]
- MAP2K2 (456390): dual specificity mitogen-activated protein kinase kinase 2 isoform X1 [K04369; EC 2.7.12.2]
- MAPK3 (454037): mitogen-activated protein kinase 3 isoform X1 [K04371; EC 2.7.11.24]
- MAPK1 (458680): mitogen-activated protein kinase 1 [K04371; EC 2.7.11.24]
- PIP5K1C (455590): phosphatidylinositol 4-phosphate 5-kinase type-1 gamma isoform X1 [K00889; EC 2.7.1.68]
- PIP5K1B (464513): phosphatidylinositol 4-phosphate 5-kinase type-1 beta isoform X1 [K00889; EC 2.7.1.68]
- PIP5K1A (457288): phosphatidylinositol 4-phosphate 5-kinase type-1 alpha [K00889; EC 2.7.1.68]
- DGKZ (451153): diacylglycerol kinase zeta isoform X1 [K00901; EC 2.7.1.107]
- DGKE (468414): diacylglycerol kinase epsilon isoform X2 [K00901; EC 2.7.1.107]
- DGKB (463271): diacylglycerol kinase beta isoform X1 [K00901; EC 2.7.1.107]
- DGKQ (461052): diacylglycerol kinase theta isoform X1 [K00901; EC 2.7.1.107]
- DGKA (451976): diacylglycerol kinase alpha isoform X3 [K00901; EC 2.7.1.107]
- DGKH (452564): diacylglycerol kinase eta isoform X3 [K00901; EC 2.7.1.107]
- DGKI (738801): diacylglycerol kinase iota isoform X4 [K00901; EC 2.7.1.107]
- DGKG (460907): diacylglycerol kinase gamma isoform X5 [K00901; EC 2.7.1.107]
- DGKD (460025): diacylglycerol kinase delta isoform X3 [K00901; EC 2.7.1.107]
- DGKK (473607): diacylglycerol kinase kappa isoform X1 [K00901; EC 2.7.1.107]
- PLPP1 (461869): phospholipid phosphatase 1 isoform X1 [K01080; EC 3.1.3.4, 3.1.3.113, 3.1.3.114, 3.1.3.115]
- PLPP3 (456884): phospholipid phosphatase 3 [K01080; EC 3.1.3.4, 3.1.3.113, 3.1.3.114, 3.1.3.115]
- PLPP2 (455525): phospholipid phosphatase 2 isoform X1 [K01080; EC 3.1.3.4, 3.1.3.113, 3.1.3.114, 3.1.3.115]
- F2 (451158): prothrombin isoform X1 [K01313; EC 3.4.21.5]
- AGT (450104): angiotensinogen precursor [K09821]
- AVP (746870): vasopressin-neurophysin 2-copeptin [K05242]
- CXCL8 (471205): interleukin-8 [K10030]
- AGTR1 (460762): type-1 angiotensin II receptor [K04166]
- F2R (471510): proteinase-activated receptor 1 [K03914]
- GRM1 (463049): metabotropic glutamate receptor 1 precursor [K04603]
- GRM2 (100611779): metabotropic glutamate receptor 2 isoform X1 [K04605]
- GRM3 (746019): metabotropic glutamate receptor 3 [K04606]
- GRM4 (471986): metabotropic glutamate receptor 4 isoform X1 [K04607]
- GRM5 (451472): metabotropic glutamate receptor 5 isoform X1 [K04604]
- GRM6 (462323): metabotropic glutamate receptor 6 precursor [K04608]
- GRM7 (460140): metabotropic glutamate receptor 7 isoform X1 [K04609]
- GRM8 (472502): metabotropic glutamate receptor 8 isoform X1 [K04610]
- 743409: metabotropic glutamate receptor 8-like [K04610]
- AVPR1A (452038): vasopressin V1a receptor [K04226]
- AVPR1B (469656): vasopressin V1b receptor [K04227]
- AVPR2 (742565): vasopressin V2 receptor isoform X2 [K04228]
- LPAR1 (464655): lysophosphatidic acid receptor 1 [K04289]
- LPAR2 (455878): lysophosphatidic acid receptor 2 [K04291]
- LPAR3 (736110): lysophosphatidic acid receptor 3 [K04294]
- LPAR4 (465729): lysophosphatidic acid receptor 4 [K04275]
- LPAR5 (747759): lysophosphatidic acid receptor 5 [K08390]
- LPAR6 (741241): lysophosphatidic acid receptor 6 [K04273]
- PTGFR (456970): prostaglandin F2-alpha receptor [K04262]
- CXCR1 (470645): C-X-C chemokine receptor type 1 [K04175]
- CXCR2 (470644): C-X-C chemokine receptor type 2 [K05050]
- PLCB2 (453330): 1-phosphatidylinositol 4,5-bisphosphate phosphodiesterase beta-2 isoform X1 [K05858; EC 3.1.4.11]
- PLCB4 (458093): 1-phosphatidylinositol 4,5-bisphosphate phosphodiesterase beta-4 isoform X5 [K05858; EC 3.1.4.11]
- PLCB1 (469875): 1-phosphatidylinositol 4,5-bisphosphate phosphodiesterase beta-1 isoform X2 [K05858; EC 3.1.4.11]
- PLCB3 (451290): 1-phosphatidylinositol 4,5-bisphosphate phosphodiesterase beta-3 [K05858; EC 3.1.4.11]
- GNA12 (463234): guanine nucleotide-binding protein subunit alpha-12 isoform X1 [K04346]
- PTK2B (464073): protein-tyrosine kinase 2-beta isoform X1 [K05871; EC 2.7.10.2]
- GNA13 (454827): guanine nucleotide-binding protein subunit alpha-13 [K04639]
- PIK3CG (463649): phosphatidylinositol 4,5-bisphosphate 3-kinase catalytic subunit gamma isoform isoform X1 [K21289; EC 2.7.1.153]
- PIK3R5 (455085): phosphoinositide 3-kinase regulatory subunit 5 isoform X1 [K21290]
- PIK3R6 (746196): phosphoinositide 3-kinase regulatory subunit 6 isoform X1 [K21290]
- CYTH3 (100614767): cytohesin-3 [K18441]
- CYTH1 (454926): cytohesin-1 isoform X2 [K18441]
- CYTH4 (458809): cytohesin-4 [K18441]
- CYTH2 (746757): cytohesin-2 isoform X1 [K18441]
- GNAS (469986): guanine nucleotide-binding protein G(s) subunit alpha isoform X5 [K04632]
- 104003639: neuroendocrine secretory protein 55 [K04632]
- ADCY1 (463392): adenylate cyclase type 1 [K08041; EC 4.6.1.1]
- ADCY2 (100608010): adenylate cyclase type 2 isoform X1 [K08042; EC 4.6.1.1]
- ADCY3 (459070): adenylate cyclase type 3 isoform X1 [K08043; EC 4.6.1.1]
- ADCY4 (452819): adenylate cyclase type 4 isoform X1 [K08044; EC 4.6.1.1]
- ADCY5 (470905): adenylate cyclase type 5 isoform X1 [K08045; EC 4.6.1.1]
- ADCY6 (451866): adenylate cyclase type 6 [K08046; EC 4.6.1.1]
- ADCY7 (473278): adenylate cyclase type 7 isoform X1 [K08047; EC 4.6.1.1]
- ADCY8 (464400): adenylate cyclase type 8 isoform X1 [K08048; EC 4.6.1.1]
- ADCY9 (453869): adenylate cyclase type 9 isoform X1 [K08049; EC 4.6.1.1]
- RAPGEF3 (467198): rap guanine nucleotide exchange factor 3 isoform X4 [K08014]
- RAPGEF4 (459744): rap guanine nucleotide exchange factor 4 isoform X5 [K04351]
- DNM3 (457514): dynamin-3 isoform X1 [K01528; EC 3.6.5.5]
- DNM1 (107976786): dynamin-1 isoform X8 [K01528; EC 3.6.5.5]
- DNM2 (455718): dynamin-2 isoform X1 [K23484; EC 3.6.5.5]
